# Carbon fixation in photosynthetic organisms - Streptomyces albidicamelliae
KEGG pathway sabd00710
Organism: Streptomyces albidicamelliae (Prokaryotes > Bacteria > Actinomycetota > Streptomyces)
The steps and any description are KEGG's general ones. This genome's genes are matched to them by orthology.
Only part of this genome's gene assignments is listed here.
Class: Metabolism > Energy metabolism

[C4-dicarboxylic acid cycle, NADP - malic enzyme type (module M00172, partly present)]
1) Phosphoenolpyruvate => Oxaloacetate. Orthophosphate + Oxaloacetate <=> H2O + Phosphoenolpyruvate + CO2 (R00345, EC 4.1.1.31). Catalysed by phosphoenolpyruvate carboxylase: ppc (N8I86_22675).
2) Oxaloacetate => (S)-Malate. Reaction R00343.
3) (S)-Malate <=> Pyruvate + CO2. Reaction R00216.
4) Pyruvate => Phosphoenolpyruvate. ATP + Pyruvate + Orthophosphate <=> AMP + Phosphoenolpyruvate + Diphosphate (R00206, EC 2.7.9.1). Catalysed by pyruvate, orthophosphate dikinase: ppdK (N8I86_13670).

[Further reactions]
  D-Glyceraldehyde 3-phosphate <=> Glycerone phosphate (R01015, EC 5.3.1.1). Catalysed by triosephosphate isomerase (TIM): tpiA (N8I86_10835).
  D-Glyceraldehyde 3-phosphate + Glycerone phosphate => D-Fructose 1,6-bisphosphate. D-Fructose 1,6-bisphosphate <=> Glycerone phosphate + D-Glyceraldehyde 3-phosphate (R01068, EC 4.1.2.13). Catalysed by fructose-bisphosphate aldolase, class II: fbaA (N8I86_20565).
  D-Fructose 1,6-bisphosphate => D-Fructose 6-phosphate. D-Fructose 1,6-bisphosphate + H2O <=> D-Fructose 6-phosphate + Orthophosphate (R00762, EC 3.1.3.11). Catalysed by fructose-1,6-bisphosphatase II: glpX (N8I86_24420).
  D-Erythrose 4-phosphate + Glycerone phosphate => Sedoheptulose 1,7-bisphosphate. Sedoheptulose 1,7-bisphosphate <=> Glycerone phosphate + D-Erythrose 4-phosphate (R01829, EC 4.1.2.13). Catalysed by fructose-bisphosphate aldolase, class II: fbaA.
  D-Xylulose 5-phosphate => D-Ribulose 5-phosphate. D-Ribulose 5-phosphate <=> D-Xylulose 5-phosphate (R01529, EC 5.1.3.1). Catalysed by ribulose-phosphate 3-epimerase: rpe (N8I86_08160).
